linoleate biosynthesis I (plants)

Organism: Quercus suber
Source: CorkoakCyc enzyme list, placed on PMN pathways by enzyme name (computationally predicted pathway/genome database)

Reaction steps:
1. oleoyl-CoA + a glycerolipid <=> a [glycerolipid]-oleate + coenzyme A (EC 2.3.1.23; RXN-9670)
   no enzyme is linked to this step in the database
2. a [glycerolipid]-oleate + 2 reduced ferredoxin [iron-sulfur] cluster + dioxygen + 2 H+ => a [glycerolipid]-linoleate + 2 oxidized ferredoxin [iron-sulfur] cluster + 2 H2O (EC 1.14.19.23; RXN-16036)
   no enzyme is linked to this step in the database
3. a [glycerolipid]-oleate + 2 ferrocytochrome b5 + dioxygen + 2 H+ => a [glycerolipid]-linoleate + 2 ferricytochrome b5 + 2 H2O (EC 1.14.19.22; RXN-9669)
   enzyme: oleoyl-lipid 12-desaturase, encoded by LOC112012330, LOC111987099, LOC112015494
   follows step 1
4. a [glycerolipid]-linoleate + coenzyme A => linoleoyl-CoA + a glycerolipid (EC 2.3.1.23; RXN-16045)
   no enzyme is linked to this step in the database
   follows step 2

Genes (3): LOC112012330, LOC111987099, LOC112015494

Identifier: PWY-5995
Pathway class: Linoleate Biosynthesis
Linked pathways: oleoyl-CoA -> oleate biosynthesis I (plants); a [glycerolipid]-linoleate -> α-linolenate biosynthesis I (plants and red algae)
Evidence in the reference record: curator inference

Summary (from the reference record of this pathway):
Linoleate (18:2) is a polyunsaturated fatty acid that is abundant in many vegetable oils, especially safflower and sunflower oils. It is an essential dietary requirement for all mammals that lack the delta12 desaturase that produces it. Linolenate (18:3), a further desaturated form from linoleate is the precursor of plant hormone jasmonic acids. Linoleate is derived from oleate (18:1). The second double bound was inserted after oleate is attached to lipids (see glycolipid desaturation, phospholipid desaturation). As depicted here, free oleate after released from oleoyl-[acp], is activated as oleoyl-CoA. Oleoyl-CoA is then incorporated into lipids and is further desaturated to linoleoyl groups.
